Pathway: Sulfur relay system - Megamonas hypermegale
KEGG pathway mhg04122
Organism: Megamonas hypermegale (Prokaryotes > Bacteria > other Bacillota > Megamonas)
Derived from the reference map by orthology, which does not show that the pathway is active here.
Class: Genetic Information Processing > Folding, sorting and degradation

Genes:
  MHY_13820: Predicted redox protein, regulator of disulfide bond formation [K04085; EC 2.8.1.-]
  MHY_21920: GTP cyclohydrolase subunit MoaC [K03637; EC 4.6.1.17]
  MHY_21890: molybdopterin adenylyltransferase [K03831; EC 2.7.7.75]
  MHY_09380: thiamine biosynthesis protein ThiF, family 2 [K03148; EC 2.7.7.73]
